Path2Models BMID000000141656: Lysine biosynthesis
Organism: Thermococcus sp. AM4
5 reactions and 7 genes.
The model assigns no subsystems; reactions are grouped by the KEGG pathway of their KEGG reaction, so a group may be only a fragment of its pathway. Arrows are two-way because the pipeline did not curate directions.

- H(+) + NADH(2-) + L-aspartate 4-semialdehyde <-> L-homoserine zwitterion + NAD(+) in the intracellular. L-Homoserine:NAD+ oxidoreductase (EC 1.1.1.3), encoded by TAM4_RS07245 [TAM4_378]. KEGG R01773.
- H(+) + L-aspartate 4-semialdehyde + NADPH <-> L-homoserine zwitterion + NADP(+) in the intracellular. L-homoserine:NADP+ oxidoreductase (EC 1.1.1.3), encoded by TAM4_RS07245 [TAM4_378] or MetaCyc_GJBA_1449_MONOMER. KEGG R01775.
- succinate(2-) + (2S,6S)-2,6-diaminopimelic acid dizwitterion <-> N-(3-carboxylatopropionyl)-LL-2,6-diaminopimelate(2-) + H2O in the intracellular. N-Succinyl-LL-2,6-diaminoheptanedioate amidohydrolase (EC 3.5.1.18), encoded by TAM4_RS11235 [TAM4_437] or MetaCyc_GJBA_2231_MONOMER. KEGG R02734.
- H(+) + meso-2,6-diaminopimelic acid dizwitterion <-> CO(2) + L-lysinium(1+) in the intracellular. meso-2,6-diaminoheptanedioate carboxy-lyase (L-lysine-forming) (EC 4.1.1.20), encoded by lysA [TAM4_1880] or MetaCyc_GJBA_674_MONOMER. KEGG R00451.
- 2-oxoglutarate + L-2-aminoadipate <-> 2-oxoadipate(2-) + L-glutamate in the intracellular. L-2-aminoadipate:2-oxoglutarate aminotransferase (EC 2.6.1.39), encoded by TAM4_RS01840 [TAM4_626]. KEGG R01939.